L-tryptophan biosynthesis in Amphritea balenae

Class: Amino-acid biosynthesis. Proteins placed by automatic annotation (unreviewed entries).

Sub-pathway: L-tryptophan from chorismate
Step 1 of 5: anthranilate synthase (EC 4.1.3.27). Genes: trpE (EHS89_09870, A0A3P1SQ98)
  chorismate + L-glutamine = anthranilate + pyruvate + L-glutamate + H(+) [RHEA:21732]
Step 2 of 5: anthranilate phosphoribosyltransferase (EC 2.4.2.18). Genes: trpD (EHS89_17350, A0A3P1SKS5)
  N-(5-phospho-beta-D-ribosyl)anthranilate + diphosphate = 5-phospho-alpha-D-ribose 1-diphosphate + anthranilate [RHEA:11768]
Step 3 of 5: phosphoribosylanthranilate isomerase (EC 5.3.1.24). Genes: trpF (EHS89_16345, A0A3P1SKW8)
  N-(5-phospho-beta-D-ribosyl)anthranilate = 1-(2-carboxyphenylamino)-1-deoxy-D-ribulose 5-phosphate [RHEA:21540]
Step 4 of 5: indole-3-glycerol-phosphate synthase (EC 4.1.1.48). Genes: trpC (EHS89_17345, A0A3P1SKZ7)
  1-(2-carboxyphenylamino)-1-deoxy-D-ribulose 5-phosphate + H(+) = (1S,2R)-1-C-(indol-3-yl)glycerol 3-phosphate + CO2 + H2O [RHEA:23476]
Step 5 of 5: tryptophan synthase (EC 4.2.1.20). Genes: trpB (EHS89_19965, A0A3P1SHR9), trpA (EHS89_16335, A0A3P1SM08), trpB (EHS89_16340, A0A3P1SMB1)
  (1S,2R)-1-C-(indol-3-yl)glycerol 3-phosphate + L-serine = D-glyceraldehyde 3-phosphate + L-tryptophan + H2O [RHEA:10532]
